Glycerol degradation via glycerol kinase pathway in Carboxydothermus hydrogenoformans Z-2901

Class: Polyol metabolism. Proteins placed by automatic annotation (unreviewed entries).

Sub-pathway: glycerone phosphate from sn-glycerol 3-phosphate (anaerobic route)
Step 1 of 1: glycerol-3-phosphate dehydrogenase (EC 1.1.5.3). Genes: glpA (CHY_1838, Q3AB26)
  a quinone + sn-glycerol 3-phosphate = dihydroxyacetone phosphate + a quinol [RHEA:18977]
